Organism: Zea mays
Source: MapMan bin assignment (PLAZA 5.0)

Metal cation transporter (14):
- LOC100282628 (zinc transporter 1)
- Zm00001eb303790
- Zm00001eb217580
- Zm00001eb318190
- LOC100283249 (ZIP zinc/iron transport family protein)
- LOC109944849 (zinc transporter 1)
- LOC100284121 (zinc transporter 4)
- LOC114669714 (uncharacterized LOC114669714)
- LOC100285748 (zinc transporter 10)
- Zm00001eb352440
- LOC100281849 (ZIP zinc/iron transport family protein)
- LOC100281339 (uncharacterized LOC100281339)
- LOC103643118 (zinc transporter 2)
- Zm00001eb217150

Metal cation transporter (1):
LOC100191969

Metal cation transporter (1):
LOC100192506

Metal cation transporter (2):
LOC103654840, LOC103625827

MapMan bin: Solute transport > carrier-mediated transport > ZIP family
Identifier: 24.2.11
Parent bin: Solute transport > carrier-mediated transport
Child terms with annotated genes: Solute transport > carrier-mediated transport > ZIP family > metal cation transporter (ZIP) (14); Solute transport > carrier-mediated transport > ZIP family > metal cation transporter (ZIP13) (1); Solute transport > carrier-mediated transport > ZIP family > metal cation transporter (IAR) (1); Solute transport > carrier-mediated transport > ZIP family > metal cation transporter (ZTP) (2)
